L-threonine biosynthesis in Halothiobacillus neapolitanus c2

Class: Amino-acid biosynthesis. Proteins placed by automatic annotation (unreviewed entries).

Sub-pathway: L-threonine from L-aspartate
Step 1 of 5: aspartate kinase (EC 2.7.2.4). Genes: Hneap_0358 (D0KXP8)
  L-aspartate + ATP = 4-phospho-L-aspartate + ADP [RHEA:23776]
Step 2 of 5: aspartate-semialdehyde dehydrogenase (EC 1.2.1.11). Genes: asd (Hneap_1715, D0L1G5)
  L-aspartate 4-semialdehyde + phosphate + NADP(+) = 4-phospho-L-aspartate + NADPH + H(+) [RHEA:24284]
Step 3 of 5: homoserine dehydrogenase (EC 1.1.1.3). Genes: Hneap_1393 (D0L0K4)
  L-homoserine + NAD(+) = L-aspartate 4-semialdehyde + NADH + H(+) [RHEA:15757]
Step 4 of 5: homoserine kinase (EC 2.7.1.39). Genes: thrB (Hneap_1690, D0L1E2)
  L-homoserine + ATP = O-phospho-L-homoserine + ADP + H(+) [RHEA:13985]
Step 5 of 5: threonine synthase (EC 4.2.3.1). Genes: Hneap_1395 (D0L0K6)
  O-phospho-L-homoserine + H2O = L-threonine + phosphate [RHEA:10840]
